Riboflavin metabolism in Prevotella buccae (metagenomic species pangenome msp_0616)
Subsystem of Gut microbiome atlas model msp_0616, a genome-scale metabolic model of Prevotella buccae (metagenomic species pangenome msp_0616). It holds 11 reactions.
The model file names no subsystems; reactions are grouped by the subsystem or pathway that their identifiers have in BiGG, VMH, KEGG or MetaCyc, so a group may be only a fragment of its pathway.

1. GTP 7,8-8,9-dihydrolase (pyrophosphate-forming), EC 3.5.4.25
   3 H2O + GTP => PPi + Formate + H+ + 2,5-Diamino-6-(5'-phosphoribosylamino)-4-pyrimidineone  (cytosol)

2. 2,5-Diamino-6-hydroxy-4-(5-phosphoribosylamino)-pyrimidine, EC 3.5.4.26
   H2O + H+ + 2,5-Diamino-6-(5'-phosphoribosylamino)-4-pyrimidineone => NH3 + 5-Amino-6--5-phosphoribosylaminouracil  (cytosol)

3. 5-amino-6-(5-phosphoribitylamino)uracil:NADP+ 1'-oxidoreductase, EC 1.1.1.193
   NADPH + H+ + 5-Amino-6--5-phosphoribosylaminouracil => NADP + 5-Amino-6--5-phosphoribitylaminouracil  (cytosol)

4. pyrimidine phosphatase, EC 3.1.3.-
   H2O + 5-Amino-6--5-phosphoribitylaminouracil => Phosphate + H+ + 4--1-D-Ribitylamino-5-aminouracil  (cytosol)

5. 6,7-Dimethyl-8-(1-D-ribityl)lumazine:6,7-dimethyl-8-(1-D-ribityl), EC 2.5.1.9
   4--1-D-Ribitylamino-5-aminouracil + 3-4-dihydroxy-2-butanone4-phosphate <=> 2 H2O + Phosphate + H+ + 6-7-Dimethyl-8--1-D-ribityllumazine  (cytosol)

6. 6,7-Dimethyl-8-(1-D-ribityl)lumazine:6,7-dimethyl-8-(1-D-ribityl), EC 2.5.1.9
   2 6-7-Dimethyl-8--1-D-ribityllumazine => Riboflavin + 4--1-D-Ribitylamino-5-aminouracil  (cytosol)

7. ATP:riboflavin 5'-phosphotransferase, EC 2.7.1.26
   ATP + Riboflavin => ADP + FMN  (cytosol)

8. FAD nucleotidohydrolase, EC 3.6.1.9, 3.6.1.18
   AMP + FMN => H2O + FAD  (cytosol)

9. ATP:FMN adenylyltransferase, EC 2.7.7.2
   ATP + FMN => PPi + FAD  (cytosol)

10. Riboflavin-5-phosphate phosphohydrolase (acid optimum), EC 3.1.3.2
   H2O + FMN => Phosphate + H+ + Riboflavin  (cytosol)

11. 3,4-Dihydroxy-2-butanone 4-phosphate synthase, EC 4.1.99.12
   D-Ribulose5-phosphate => Formate + H+ + 3-4-dihydroxy-2-butanone4-phosphate  (cytosol)